Polyprenyl Metabolism in Streptomyces griseoplanus NRRL B 3064
Subsystem of EMBL GEMs Streptomyces griseoplanus NRRL B 3064, a genome-scale metabolic model of Streptomyces griseoplanus NRRL B 3064. It holds 4 reactions and 1 gene.
The model file names no subsystems; reactions are grouped by the subsystem or pathway that their identifiers have in BiGG, VMH, KEGG or MetaCyc, so a group may be only a fragment of its pathway.

1. DCPDPS
   Farnesyl diphosphate + 7 Isopentenyl diphosphate → 7 Diphosphate + (E,E,E,E,E,E,E,Z,Z) Decaprenyl diphosphate  (cytosol)

2. UDPDPS2
   Isopentenyl diphosphate + (E,E,E,E,E,E,E,Z,Z) Decaprenyl diphosphate → Diphosphate + Undecaprenyl diphosphate  (cytosol)
   Genes: WP_055589892.1

3. Decaprenyl synthase (DPPS), EC 2.5.1.91
   Farnesyl diphosphate + 7 Isopentenyl diphosphate → 7 Diphosphate + All trans Decaprenyl diphosphate  (cytosol)

4. Undecaprenyl-diphosphate synthase (UDPDPS)
   Isopentenyl diphosphate + All trans Decaprenyl diphosphate → Diphosphate + Undecaprenyl diphosphate  (cytosol)
   Genes: WP_055589892.1